One subsystem of EMBL GEMs Planktomarina temperata RCA23, a genome-scale metabolic model of Planktomarina temperata RCA23: 6 reactions and 4 genes.
The model file names no subsystems; reactions are grouped by the subsystem or pathway that their identifiers have in BiGG, VMH, KEGG or MetaCyc, so a group may be only a fragment of its pathway.

reaction | equation | compartment | EC | gene rule | PMID
Acetyl CoA C acyltransferase  decanoyl CoA | Acetyl-CoA + Decanoyl CoA <-> 3-Oxododecanoyl-CoA + Coenzyme A | cytosol | 2.3.1.16 | - | -
Acetyl CoA C acyltransferase  dodecanoyl CoA | Acetyl-CoA + Dodecanoyl CoA n C120CoA <-> 3-Oxotetradecanoyl-CoA + Coenzyme A | cytosol | - | - | -
Acyl CoA dehydrogenase  2 methylbutnoyl CoA | O2 + 2 2-Methylbutanoyl-CoA -> 2 H2O + 2 Trans-2-Methylbut-2-enoyl-CoA | cytosol | 1.3.99.2 | QST88_RS07300 [WP_044051387_1] | -
Acyl CoA dehydrogenase  decanoyl CoA | Nicotinamide adenine dinucleotide + Decanoyl CoA <-> Trans-Dec-2-enoyl-CoA + H+ + Nicotinamide adenine dinucleotide - reduced | cytosol | 1.1.1, 1.3.99.3 | WP_044048867.1 or QST88_RS07300 [WP_044051387_1] | -
Acyl CoA dehydrogenase  dodecanoyl CoA | Nicotinamide adenine dinucleotide + Dodecanoyl CoA n C120CoA <-> H+ + Nicotinamide adenine dinucleotide - reduced + Trans Dodec 2 enoyl CoA | cytosol | - | WP_044048867.1 or QST88_RS07300 [WP_044051387_1] | -
B-ketoacyl synthetase (n-C14:0) | Acetyl-CoA + 17 H+ + 6 Malonyl-CoA + 12 Nicotinamide adenine dinucleotide phosphate - reduced -> 6 CO2 + 7 Coenzyme A + 5 H2O + 12 Nicotinamide adenine dinucleotide phosphate + Tetradecanoate (n-C14:0) | cytosol | 2.3.1.41 | WP_044049815.1 and WP_044049961.1 | -

Subsystem: Lipids